Photosynthesis > photophosphorylation > cytochrome b6/f complex > assembly > assembly factor (HCF222)
Avicennia marina, MapMan bin assignment (PLAZA 5.0)

Identifier: 1.1.2.9.4
Parent bin: Photosynthesis > photophosphorylation > cytochrome b6/f complex > assembly

Genes assigned to this bin (1):
- MSTRG.3403
